superpathway of phospholipid biosynthesis II (plants) in Penicillium nalgiovense
Subsystem of Pnalgiovense (Penicillium-GEMs), a genome-scale metabolic model of Penicillium nalgiovense. It holds 7 reactions and 7 genes.
The model file names no subsystems; reactions are grouped by the subsystem or pathway that their identifiers have in BiGG, VMH, KEGG or MetaCyc, so a group may be only a fragment of its pathway.

reaction | equation | compartment | EC | gene rule | PMID
no name ENZRXN66-2107 | a CDP-diacylglycerol + myo-inositol → H+ + an L-1-phosphatidyl-inositol + CMP | CCO-CYTOSOL | - | PENSP3T00000011582 | -
no name ENZRXN-19325 | a phosphatidyl-N-methylethanolamine + S-adenosyl-L-methionine → H+ + a phosphatidyl-N-dimethylethanolamine + S-adenosyl-L-homocysteine | CCO-CYTOSOL | - | PENSP3T00000008957 | -
no name ENZRXN-25136 | choline + ATP → phosphocholine + ADP + H+ | CCO-CYTOSOL | - | PENSP3T00000004462 | -
no name ENZRXN-8602 | H+ + CTP + phosphocholine → diphosphate + CDP-choline | CCO-CYTOSOL | - | PENSP3T00000008298 | -
no name ENZRXN-7947 | ethanolamine + ATP → ADP + H+ + O-phosphoethanolamine | CCO-CYTOSOL | - | PENSP3T00000009966 | -
no name ENZRXN-13702 | O-phosphoethanolamine + H+ + CTP → diphosphate + CDP-ethanolamine | CCO-CYTOSOL | - | PENSP3T00000010608 | -
no name ENZRXN66-5324 | CDP-ethanolamine + a 1,2-diacyl-sn-glycerol → H+ + an L-1-phosphatidylethanolamine + CMP | CCO-CYTOSOL | - | PENSP3T00000003136 | -

Genes: PENSP3T00000008298, PENSP3T00000011582, PENSP3T00000008957, PENSP3T00000004462, PENSP3T00000010608, PENSP3T00000009966, PENSP3T00000003136